Pathway: Selenocompound metabolism - Sulfuricurvum kujiense
KEGG pathway sku00450
Organism: Sulfuricurvum kujiense (Prokaryotes > Bacteria > Campylobacterota > Sulfuricurvum)
Genes are placed on KEGG's reference pathway by orthology. The organism may not use every step.
Only part of this genome's gene assignments is listed here.
Class: Metabolism > Metabolism of other amino acids

Reactions:
- Selenate => Adenylyl selenate. ATP + Selenate <=> Diphosphate + Adenylyl selenate (R04929, EC 2.7.7.4). Catalysed by sulfate adenylyltransferase subunit 1: Sulku_1058; sulfate adenylyltransferase subunit 2: Sulku_1057; sulfate adenylyltransferase: Sulku_0653.
- L-Selenocystathionine => Selenohomocysteine. L-Selenocystathionine + H2O <=> Selenohomocysteine + Ammonia + Pyruvate (R04941, EC 4.4.1.13). Catalysed by cysteine-S-conjugate beta-lyase: Sulku_1904.
- Selenohomocysteine => L-Selenomethionine. Selenohomocysteine + 5-Methyltetrahydropteroyltri-L-glutamate <=> L-Selenomethionine + Tetrahydropteroyltri-L-glutamate (R09365, EC 2.1.1.13, 2.1.1.14). Catalysed by 5-methyltetrahydrofolate--homocysteine methyltransferase: Sulku_0142; 5-methyltetrahydropteroyltriglutamate--homocysteine methyltransferase: Sulku_2714.
- L-Selenomethionine => Selenomethionyl-tRNA(Met). ATP + L-Selenomethionine + tRNA(Met) <=> AMP + Diphosphate + Selenomethionyl-tRNA(Met) (R04773, EC 6.1.1.10). Catalysed by methionyl-tRNA synthetase: Sulku_1415.
- Selenite => Hydrogen selenide. Hydrogen selenide + 3 NADP+ + 3 H2O <=> Selenite + 3 NADPH + 5 H+ (R03596, EC 1.8.1.9). Catalysed by thioredoxin reductase (NADPH): Sulku_0182, Sulku_0222.
- Methylselenic acid => Methaneselenol. 2 NADPH + 2 H+ + Methylselenic acid <=> 2 NADP+ + 2 H2O + Methaneselenol (R09372, EC 1.8.1.9). Catalysed by thioredoxin reductase (NADPH): Sulku_0182, Sulku_0222.
